Renin-angiotensin system - Prionailurus viverrinus (fishing cat)
KEGG pathway pviv04614
Organism: Prionailurus viverrinus (fishing cat) (Eukaryotes > Animals > Mammals > Carnivora)
The steps and any description are KEGG's general ones. This genome's genes are matched to them by orthology.
Class: Organismal Systems > Endocrine system

Interactions and regulation (reference wiring, genes placed by orthology):
  Key: -> activation, -| inhibition, => induced expression, =| repressed expression, --- binding, -+- dissociation, ..> indirect effect, -/- lost interaction, ... state change.
  Angiotensin (1-7) -> MAS1
  Alamandine -> MRGPRD
  REN -> ATP6AP2
  Angiotensin II -> AGTR2; AGTR1
  Angiotensin A -> AGTR2; AGTR1
  Angiotensin IV -> LNPEP
  Angiotensin III -> AGTR2; AGTR1

Genes:
  LNPEP (125162216): cystinyl aminopeptidase [K01257; EC 3.4.11.3]
  125151396: angiotensin-converting enzyme isoform X1 [K01283; EC 3.4.15.1]
  125152104: LOW QUALITY PROTEIN: angiotensin-converting enzyme-like protein Ace3 [K01283; EC 3.4.15.1]
  PRCP (125176589): lysosomal Pro-X carboxypeptidase [K01285; EC 3.4.16.2]
  125168541: cathepsin G [K01319; EC 3.4.21.20]
  PREP (125166388): prolyl oligopeptidase [K01322; EC 3.4.21.26]
  125152590: kallikrein-1-like [K01325; EC 3.4.21.35]
  125152739: kallikrein-1-like [K01325; EC 3.4.21.35]
  125168545: LOW QUALITY PROTEIN: mast cell protease 4-like [K01329; EC 3.4.21.39]
  REN (125155528): renin [K01380; EC 3.4.23.15]
  MME (125175714): neprilysin [K01389; EC 3.4.24.11]
  THOP1 (125160661): thimet oligopeptidase [K01392; EC 3.4.24.15]
  NLN (125175438): neurolysin [K01393; EC 3.4.24.16]
  AGTR1 (125175752): type-1 angiotensin II receptor [K04166]
  AGTR2 (125157416): angiotensin II receptor type 2 [K04167]
  MAS1 (125166830): proto-oncogene Mas [K04303]
  MRGPRD (125146611): Mas-related G protein-coupled receptor member D [K08392]
  CPA3 (125175746): carboxypeptidase A3 [K08780; EC 3.4.17.1]
  ACE2 (125157818): angiotensin-converting enzyme 2 isoform X1 [K09708; EC 3.4.17.23]
  AGT (125148153): angiotensinogen [K09821]
  ANPEP (125167931): aminopeptidase N [K11140; EC 3.4.11.2]
  ENPEP (125164433): glutamyl aminopeptidase [K11141; EC 3.4.11.7]
  CTSA (125161542): lysosomal protective protein isoform X1 [K13289; EC 3.4.16.5]
  ATP6AP2 (125157466): renin receptor [K19514]
